Organism: Helianthus annuus
Source: SunflowerCyc enzyme list, placed on PMN pathways by enzyme name (computationally predicted pathway/genome database)

Reaction steps:
1. 5,6,7,8-tetrahydrobiopterin + L-tyrosine + dioxygen => L-dopa + 4a-hydroxy-L-erythro-5,6,7,8-tetrahydrobiopterin (EC 1.14.16.2)
   no enzyme is linked to this step in the database
2. L-dopa + 2-oxoglutarate <=> 3-(3,4-dihydroxyphenyl)pyruvate + L-glutamate (EC 2.6.1.49)
   no enzyme is linked to this step in the database
3. 3-(3,4-dihydroxyphenyl)pyruvate + NAD(P)H + H+ => (R)-3-(3,4-dihydroxyphenyl)lactate + NAD(P)+ (EC 1.1.1.237)
   enzyme: hydroxyphenyllactate dehydrogenase, encoded by HanXRQChr16g0500881, HanXRQChr12g0360761, HanXRQChr10g0313431
4. (R)-3-(3,4-dihydroxyphenyl)lactate + (E)-caffeoyl-CoA => rosmarinate + coenzyme A (EC 2.3.1.140)
   no enzyme is linked to this step in the database

Genes (3): HanXRQChr16g0500881, HanXRQChr12g0360761, HanXRQChr10g0313431

Pathway name: rosmarinic acid biosynthesis II

Identifier: PWY-5049
Pathway class: Rosmarinate Biosynthesis
Part of: superpathway of rosmarinic acid biosynthesis
Evidence in the reference record: computational

Summary (from the reference record of this pathway):
General background: Rosmarinic acid (RA) is an ester of caffeic acid and 3,4-dihydrophenyllactic acid and is widely spread in species of the Lamiaceae and Boraginaceae [PMID 12482446] but also occurs in lower plants such as ferns and hornworts [PMID 12721853]. RA biosynthesis has been first investigated in Mentha arvense and Mentha piperita [PMID 5484678] confirming the involvement of two parallel pathways for the making of rosmarinic acid. The metabolic origin for the formation of the two crucial compounds coumaroyl-CoA and 4-hydroxyphenyllactate was identified as L-phenylalanine and L-tyrosine, respectively. Further research led to the clarification of the biosynthetic route in Coleus blumei (syn. Solenostemon scutellarioides) [PMID 12482446]. About the pathway: The most experimental support for the RA biosynthesis has been obtained from species of the Lamiaceae family (Coleus blumei, Anchusa officinalis) elucidating the detailed enzymatic steps resulting in the formation of RA (rosmarinic acid biosynthesis I). However, several enzymes of this pathway possess the ability to convert different substrates with comparable efficiency indicating that the production of rosmarinic acid may also be accomplished via a pathway variant (this pathway). Two crucial steps in the RA biosynthetic route comprise the reduction of 4-hydroxyphenylpyruvate to 4-hydroxyphenyllactate (hydroxyphenylpyruvate reductase - [PMID 15284489]) and the subsequent connection of this RA intermediate with coumaroyl-CoA in a transesterification reaction catalyzed by rosmarinic acid synthase. In addition to their usual monohydroxylated substrates both enzymes convert readily the corresponding dihydroxylated substrates to 3,4-dihydroxyphenyllactic acid (DHPL) [PMID 15284489]and rosmarinic acid, respectively. The enzyme catalyzing the entry step into this potential pathway is tyrosine hydroxylase (EC 1.14.16.2) and has been purified from Portulaca grandiflora. The formation of L-3,4-dihydroxyphenylalanine (DOPA) can also be accomplished by the action of polyphenol oxidases (EC 1.10.3.1) (e.g. [PMID 7948897]). The following reaction (transamination to 3,4-dihydroxypyruvate) has been found to be occurring in animals and bacteria but remains to be validated for plants. It is not known precisely at what stage in the rosmarinic acid biosynthesis the two hydroxygroups in the 3- and 3'-position of the phenolic rings are introduced. At present the depicted pathway can not be ruled out but it is more likely that the major biogenesis of RA proceeds via the pathway described in rosmarinic acid biosynthesis I.
